Propanoyl-CoA degradation in Nyctibius bracteatus

Class: Metabolic intermediate metabolism. Proteins placed by automatic annotation (unreviewed entries).

Sub-pathway: succinyl-CoA from propanoyl-CoA
Step 1 of 3: propionyl-CoA carboxylase (EC 6.4.1.3). Genes: Pcca (NYCBRA_R10233, A0A7K8T801)
  propanoyl-CoA + hydrogencarbonate + ATP = (S)-methylmalonyl-CoA + ADP + phosphate + H(+) [RHEA:23720]
  butanoyl-CoA + hydrogencarbonate + ATP = (2S)-ethylmalonyl-CoA + ADP + phosphate + H(+) [RHEA:59520]
